Glycolysis in Ruegeria denitrificans

Class: Carbohydrate degradation. Proteins placed by automatic annotation (unreviewed entries).

Sub-pathway: D-glyceraldehyde 3-phosphate and glycerone phosphate from D-glucose
Step 2 of 4: glucose-6-phosphate isomerase (EC 5.3.1.9). Genes: pgi (RUE5091_00609, A0A0P1I3D8)
  alpha-D-glucose 6-phosphate = beta-D-fructose 6-phosphate [RHEA:11816]

Sub-pathway: D-glyceraldehyde 3-phosphate from glycerone phosphate
Step 1 of 1: triose-phosphate isomerase (EC 5.3.1.1). Genes: tpiA (RUE5091_01701, A0A0P1I893)
  D-glyceraldehyde 3-phosphate = dihydroxyacetone phosphate [RHEA:18585]

Sub-pathway: pyruvate from D-glyceraldehyde 3-phosphate
Step 2 of 5: phosphoglycerate kinase (EC 2.7.2.3). Genes: pgk (RUE5091_00808, A0A0P1IP08)
  (2R)-3-phosphoglycerate + ATP = (2R)-3-phospho-glyceroyl phosphate + ADP [RHEA:14801]
Step 3 of 5: phosphoglycerate mutase (2,3-diphosphoglycerate-dependent) (EC 5.4.2.11); phosphoglycerate mutase (2,3-diphosphoglycerate-independent) (EC 5.4.2.12). Genes: gpmI (RUE5091_01805, A0A0P1IQQ1)
  (2R)-2-phosphoglycerate = (2R)-3-phosphoglycerate [RHEA:15901]
Step 4 of 5: phosphopyruvate hydratase (EC 4.2.1.11). Genes: eno (RUE5091_00717, A0A0P1IC85)
  (2R)-2-phosphoglycerate = phosphoenolpyruvate + H2O [RHEA:10164]
Step 5 of 5: pyruvate kinase (EC 2.7.1.40). Genes: ttuE (RUE5091_03259, A0A0P1IFQ0)
  pyruvate + ATP = phosphoenolpyruvate + ADP + H(+) [RHEA:18157]

Not placed at a step:
Other members. Genes: fda (RUE5091_01640, A0A0P1I827)
